Bacterial invasion of epithelial cells - Notothenia coriiceps (black rockcod)
KEGG pathway ncc05100
Organism: Notothenia coriiceps (black rockcod) (Eukaryotes > Animals > Fishes > other Teleostei)
Derived from the reference map by orthology, which does not show that the pathway is active here.
Class: Human Diseases > Infectious disease: bacterial

Interactions and regulation (reference wiring, genes placed by orthology):
  Key: -> activation, -| inhibition, => induced expression, =| repressed expression, --- binding, -+- dissociation, ..> indirect effect, -/- lost interaction, ... state change.
  104965112 [CDH1] -> ctnnb1
  ctnnb1 is linked to ctnna1/104942579 [CTNNA]/104949706 [CTNNA] and arhgap10 (relation type not given)
  arhgap10 -> actb/104965067 [ACTB_G1]
  gab1 -> pik3r2 group (pik3r2, pik3r3b, pik3r1, pik3r3, pik3ca, 104943527 [PIK3R1_2_3], 104946911 [PIK3R1_2_3], 104959044 [PIK3R1_2_3], 104956376 [PIK3CA_B_D], 104967189 [PIK3CA_B_D]); crkl
  pik3r2 group -> cdc42/104948836 [CDC42]/104949687 [CDC42]
  cdc42/104948836 [CDC42]/104949687 [CDC42] -> 104949940 [WASL]/104967630 [WASL]
  104949940 [WASL]/104967630 [WASL] -> actr2 group (actr2, actr3, arpc4, arpc3, arpc1a, arpc1b, arpc2, 104951274 [ACTR2], 104946044 [ACTR3], 104949745 [ACTR3], 104955372 [ARPC5], 104949942 [ARPC4], 104960023 [ARPC3])
  actr2 group -> actb/104965067 [ACTB_G1]
  crkl -> dock1
  dock1 -> 104943295 [RAC1]
  104943295 [RAC1] -> wasf1
  wasf1 -> actr2 group
  src -> hcls1; 104942825 [PTK2]
  hcls1 -> dnm3a group (dnm3a, dnm1a, 104942845 [DNM1_3], 104945825 [DNM2], 104964574 [DNM2])
  104942825 [PTK2] -> bcar1
  fn1b -> itgb1
  itgb1 -> ilk/104947434 [ILK]
  arhgef26 -> rhog
  rhog -> elmo2/elmo3/104962752 [ELMO1]
  elmo2/elmo3/104962752 [ELMO1] -> dock1
  104941569 [RHOA] group (104941569 [RHOA], 104942029 [RHOA], 104949002 [RHOA], 104955117 [RHOA], 104956202 [RHOA]) -> actb/104965067 [ACTB_G1]
  104943472 [VCL]/104961346 [VCL] -> actb/104965067 [ACTB_G1]

Genes:
  104956376: LOW QUALITY PROTEIN: phosphatidylinositol 4,5-bisphosphate 3-kinase catalytic subunit delta isoform-like [K00922; EC 2.7.1.153]
  pik3ca (104960975): phosphatidylinositol 4,5-bisphosphate 3-kinase catalytic subunit alpha isoform [K00922; EC 2.7.1.153]
  104967189: LOW QUALITY PROTEIN: phosphatidylinositol 4,5-bisphosphate 3-kinase catalytic subunit alpha isoform-like [K00922; EC 2.7.1.153]
  104942845: dynamin-3-like [K01528; EC 3.6.5.5]
  dnm3a (104943268): dynamin-3 [K01528; EC 3.6.5.5]
  dnm1a (104953652): dynamin-1 isoform X1 [K01528; EC 3.6.5.5]
  ctnnb1 (104956224): catenin beta 1 [K02105]
  104943527: phosphatidylinositol 3-kinase regulatory subunit alpha-like [K02649]
  pik3r2 (104944851): phosphatidylinositol 3-kinase regulatory subunit beta [K02649]
  104946911: phosphatidylinositol 3-kinase regulatory subunit gamma-like isoform X1 [K02649]
  pik3r3b (104958341): phosphatidylinositol 3-kinase regulatory subunit gamma-like isoform X1 [K02649]
  104959044: phosphatidylinositol 3-kinase regulatory subunit alpha-like [K02649]
  pik3r1 (104960305): phosphatidylinositol 3-kinase regulatory subunit alpha isoform X1 [K02649]
  pik3r3 (104967941): phosphatidylinositol 3-kinase regulatory subunit gamma [K02649]
  104943295: ras-related C3 botulinum toxin substrate 1-like [K04392]
  104948836: cell division control protein 42 homolog [K04393]
  104949687: cell division control protein 42 homolog [K04393]
  cdc42 (104961355): cell division control protein 42 homolog isoform X1 [K04393]
  crkl (104945371): C-crk adapter molecule crk [K04438]
  104941569: rho-related GTP-binding protein RhoC-like [K04513]
  104942029: transforming protein RhoA-like [K04513]
  104949002: transforming protein RhoA [K04513]
  104955117: transforming protein RhoA-like [K04513]
  104956202: transforming protein RhoA-like isoform X1 [K04513]
  104958072: clathrin light chain A-like isoform X1 [K04644]
  cltb (104959737): clathrin light chain B isoform X1 [K04645]
  104949478: clathrin heavy chain 1 [K04646]
  cltcl1 (104956709): clathrin heavy chain 2 [K04646]
  cbl (104965384): E3 ubiquitin-protein ligase CBL [K04707; EC 2.3.2.27]
  104965112: B-cadherin-like [K05689]
  104942579: catenin alpha-2 [K05691]
  104949706: catenin alpha-2-like [K05691]
  ctnna1 (104959834): catenin alpha-1 [K05691]
  actb (104951171): actin, cytoplasmic 1 [K05692]
  104965067: actin, cytoplasmic 3-like [K05692]
  104943472: vinculin [K05700]
  104961346: vinculin-like isoform X1 [K05700]
  src (104942589): proto-oncogene tyrosine-protein kinase Src isoform X1 [K05704; EC 2.7.10.2]
  src (104966359): proto-oncogene tyrosine-protein kinase Src isoform X1 [K05704; EC 2.7.10.2]
  fn1b (104967072): fibronectin [K05717]
  itgb1 (104965598): integrin beta-1 [K05719]
  104942825: focal adhesion kinase 1-like [K05725; EC 2.7.10.2]
  bcar1 (104967430): breast cancer anti-estrogen resistance 1 [K05726]
  wasf1 (104961975): wiskott-Aldrich syndrome protein family member 1 isoform X1 [K05753]
  104955372: actin-related protein 2/3 complex subunit 5-like [K05754]
  104949942: actin-related protein 2/3 complex subunit 4 [K05755]
  arpc4 (104967102): actin-related protein 2/3 complex subunit 4 [K05755]
  104960023: actin-related protein 2/3 complex subunit 3-like [K05756]
  arpc3 (104960029): actin-related protein 2/3 complex subunit 3 [K05756]
  arpc1a (104947298): actin-related protein 2/3 complex subunit 1A [K05757]
  arpc1b (104962380): actin-related protein 2/3 complex subunit 1B [K05757]
  arpc2 (104959677): actin-related protein 2/3 complex subunit 2 isoform X1 [K05758]
  hcls1 (104950087): src substrate protein p85-like isoform X1 [K06106]
  104947434: integrin-linked kinase [K06272; EC 2.7.11.1]
  ilk (104952256): integrin-linked kinase [K06272; EC 2.7.11.1]
  cav1 (104956274): caveolin-1 [K06278]
  shc1 (104962177): SHC-transforming protein 1 [K06279]
  rhog (104948401): rho-related GTP-binding protein RhoG [K07863]
  gab1 (104964863): GRB2-associated-binding protein 1 [K09593]
  104962752: engulfment and cell motility protein 1 [K12366]
  cav4b (104952899): caveolin-2-like [K12958]
  cav2 (104956273): caveolin-2-like [K12958]
  cav4a (104965626): caveolin-2-like [K12958]
  104966248: caveolin-2-like [K12958]
  cav3 (104966112): caveolin-3 [K12959]
  dock1 (104941394): dedicator of cytokinesis protein 1 [K13708]
  mad2l2 (104966850): mitotic spindle assembly checkpoint protein MAD2B [K13728]
  arhgap10 (104949229): rho GTPase-activating protein 10 [K13736]
  arhgef26 (104958518): rho guanine nucleotide exchange factor 26 [K13744]
  104941117: cell division control protein 3-like [K16938]
  104946084: uncharacterized protein LOC104946084 [K16938]
  septin9b (104947985): neuronal-specific septin-3-like isoform X1 [K16938]
  septin9a (104949690): septin-9-like [K16938]
  septin9 (104950194): septin-9 [K16938]
  septin3 (104966786): neuronal-specific septin-3-like isoform X1 [K16938]
  104946096: septin-8-like [K16939]
  septin8a (104954928): septin-8 isoform X1 [K16939]
  septin6 (104965898): septin-6 isoform X1 [K16939]
  zgc:63587 (104951612): septin-2 [K16942]
  104959815: septin-2-like [K16942]
  104951274: actin-related protein 2-B [K17260]
  actr2 (104958382): actin-related protein 2 [K17260]
  shc2 (104958981): SHC-transforming protein 2 [K17447]
  shc3 (104940972): SHC-transforming protein 3 [K17448]
  104946044: actin-related protein 3-like [K18584]
  104949745: actin-related protein 3-like [K18584]
  actr3 (104962092): actin-related protein 3 [K18584]
  elmo2 (104948559): engulfment and cell motility protein 2 [K18985]
  elmo3 (104953704): engulfment and cell motility protein 3 [K19241]
  104945825: dynamin-2-like [K23484; EC 3.6.5.5]
  104964574: dynamin-2-like isoform X1 [K23484; EC 3.6.5.5]
  104949940: wiskott-Aldrich syndrome protein-like isoform X1 [K23612]
  104967630: neural Wiskott-Aldrich syndrome protein-like [K23612]
